Asparagine biosynthesis in Levilactobacillus brevis LMT1-73

Genome GCF_003813165.1 (Bacilli); 2 of 2 orthologous groups present.

- AsnA, Asparagine synthetase A (COG2502; EC 6.3.1.1): EGU21_RS10820 (WP_021742695.1, 335 aa)
- AsnB, Asparagine synthetase B (glutamine-hydrolyzing) (COG0367; EC 6.3.5.4): EGU21_RS10060 (WP_039107568.1, 627 aa)
